IMP biosynthesis via salvage pathway in Venustampulla echinocandica

Class: Purine metabolism. Proteins placed by automatic annotation (unreviewed entries).

Other members. Genes: BP5553_02773 (A0A370TSF2)
